A KEGG organism pathway
Organism: Pseudescherichia vulneris (Prokaryotes > Bacteria > Enterobacteria > Pseudescherichia)
Projected from a reference pathway through KEGG orthologs, so not all of it need apply to this organism.
Only part of this genome's gene assignments is listed here.

[Reaction sequence 1]
1) Acetyl-CoA <=> Acetyl phosphate. Acetyl-CoA + Orthophosphate <=> CoA + Acetyl phosphate (R00230, EC 2.3.1.8). Catalysed by phosphate acetyltransferase: pta (LMA04_18950).
2) Acetyl phosphate <=> Acetate. ATP + Acetate <=> ADP + Acetyl phosphate (R00315, EC 2.7.2.1). Catalysed by acetate kinase: ackA (LMA04_18955).

[Further reactions]
- 2-Oxoglutarate + Taurine => L-Glutamate + Sulfoacetaldehyde. Taurine + 2-Oxoglutarate <=> Sulfoacetaldehyde + L-Glutamate (R01684, EC 2.6.1.55). Catalysed by taurine---2-oxoglutarate transaminase: LMA04_06690.
- Sulfoacetaldehyde => 2-Hydroxyethanesulfonate. Sulfoacetaldehyde + NADPH + H+ <=> 2-Hydroxyethanesulfonate + NADP+ (R02600, EC 1.1.1.313). Catalysed by sulfoacetaldehyde reductase: LMA04_06695.
- Taurine => 5-L-Glutamyl-taurine. (5-L-Glutamyl)-peptide + Taurine <=> Peptide + 5-L-Glutamyl-taurine (R01687, EC 2.3.2.2). Catalysed by gamma-glutamyltranspeptidase / glutathione hydrolase: ggt (LMA04_11135).

Name of this pathway: Taurine and hypotaurine metabolism - Pseudescherichia vulneris
KEGG pathway pvj00430
Class: Metabolism > Metabolism of other amino acids

[Modules complete in this genome]
- Phosphate acetyltransferase-acetate kinase pathway, acetyl-CoA => acetate (M00579)
